Organism: Savagea serpentis. Proteins placed by automatic annotation (unreviewed entries).

Sub-pathway: iminoaspartate from L-aspartate (dehydrogenase route)
Step 1 of 1: aspartate dehydrogenase (EC 1.4.1.21). Genes: nadX (IRY55_06800, A0A8J7G2P1)
  L-aspartate + NAD(+) + H2O = oxaloacetate + NH4(+) + NADH + H(+) [RHEA:11788]
  L-aspartate + NADP(+) + H2O = oxaloacetate + NH4(+) + NADPH + H(+) [RHEA:11784]

Sub-pathway: nicotinate D-ribonucleotide from nicotinate
Step 1 of 1: nicotinate phosphoribosyltransferase (EC 6.3.4.21). Genes: IRY55_12795 (A0A8J7KU50)
  5-phospho-alpha-D-ribose 1-diphosphate + nicotinate + ATP + H2O = nicotinate beta-D-ribonucleotide + ADP + phosphate + diphosphate [RHEA:36163]

Sub-pathway: quinolinate from L-kynurenine
Step 2 of 3: kynureninase (EC 3.7.1.3). Genes: kynU (IRY55_04865, A0A8J7GIX1)
  3-hydroxy-L-kynurenine + H2O = 3-hydroxyanthranilate + L-alanine + H(+) [RHEA:25143]
  L-kynurenine + H2O = anthranilate + L-alanine + H(+) [RHEA:16813]

Sub-pathway: quinolinate from iminoaspartate
Step 1 of 1: quinolinate synthase (EC 2.5.1.72). Genes: nadA (IRY55_05335, A0A8J7GKX4)
  iminosuccinate + dihydroxyacetone phosphate = quinolinate + phosphate + 2 H2O + H(+) [RHEA:25888]

Sub-pathway: nicotinate D-ribonucleotide from quinolinate
Step 1 of 1: nicotinate-nucleotide diphosphorylase (carboxylating) (EC 2.4.2.19). Genes: nadC (IRY55_05340, A0A8J7KSP3)
  nicotinate beta-D-ribonucleotide + CO2 + diphosphate = quinolinate + 5-phospho-alpha-D-ribose 1-diphosphate + 2 H(+) [RHEA:12733]

Sub-pathway: deamido-NAD(+) from nicotinate D-ribonucleotide
Step 1 of 1: nicotinate-nucleotide adenylyltransferase (EC 2.7.7.18). Genes: nadD (IRY55_02115, A0A8J7G8J3)
  nicotinate beta-D-ribonucleotide + ATP + H(+) = deamido-NAD(+) + diphosphate [RHEA:22860]

Sub-pathway: NAD(+) from deamido-NAD(+) (ammonia route)
Step 1 of 1: NAD(+) synthase (EC 6.3.1.5). Genes: nadE (IRY55_12800, A0A8J7G4U6)
  deamido-NAD(+) + NH4(+) + ATP = AMP + diphosphate + NAD(+) + H(+) [RHEA:21188]

Pathway: NAD(+) biosynthesis (cofactor biosynthesis) in Savagea serpentis.
